Organism: Nocardioides dokdonensis FR1436. Proteins placed by automatic annotation (unreviewed entries).

Sub-pathway: 5-phospho-alpha-D-ribose 1-diphosphate from D-ribose 5-phosphate (route I)
Step 1 of 1: ribose-phosphate diphosphokinase (EC 2.7.6.1). Genes: prs (I601_0364, A0A1A9GEV5)
  D-ribose 5-phosphate + ATP = 5-phospho-alpha-D-ribose 1-diphosphate + AMP + H(+) [RHEA:15609]

Pathway: 5-phospho-alpha-D-ribose 1-diphosphate biosynthesis (metabolic intermediate biosynthesis) in Nocardioides dokdonensis FR1436.
